A KEGG organism pathway
Organism: Ruegeria sp. THAF33 (Prokaryotes > Bacteria > Alphaproteobacteria > Ruegeria)
Projected from a reference pathway through KEGG orthologs, so not all of it need apply to this organism.

Reaction sequence 1
Step 1: D-Glucuronate <=> D-Fructuronate (R01482, EC 5.3.1.12). Catalysed by glucuronate isomerase: uxaC (FIU92_10715).
Step 2: D-Fructuronate <=> D-Mannonate. D-Mannonate + NAD+ <=> D-Fructuronate + NADH + H+ (R02454, EC 1.1.1.57). Catalysed by fructuronate reductase: por (FIU92_10710).
Step 3: D-Mannonate <=> 2-Dehydro-3-deoxy-D-gluconate. D-Mannonate <=> 2-Dehydro-3-deoxy-D-gluconate + H2O (R05606, EC 4.2.1.8). Catalysed by mannonate dehydratase: uxuA (FIU92_10735).
Step 4: 2-Dehydro-3-deoxy-D-gluconate <=> 2-Dehydro-3-deoxy-6-phospho-D-gluconate. ATP + 2-Dehydro-3-deoxy-D-gluconate <=> ADP + 2-Dehydro-3-deoxy-6-phospho-D-gluconate (R01541, EC 2.7.1.45). Catalysed by 2-dehydro-3-deoxygluconokinase: kdgK1 (FIU92_10705).
Step 5: 2-Dehydro-3-deoxy-6-phospho-D-gluconate <=> Pyruvate + D-Glyceraldehyde 3-phosphate. 2-Dehydro-3-deoxy-6-phospho-D-gluconate <=> D-Glyceraldehyde 3-phosphate + Pyruvate (R05605, EC 4.1.2.14). Catalysed by 2-dehydro-3-deoxyphosphogluconate aldolase / (4S)-4-hydroxy-2-oxoglutarate aldolase: eda (FIU92_03840).

Further reactions
- UDP-glucose <=> UDP-glucuronate. UDP-glucose + H2O + 2 NAD+ <=> UDP-glucuronate + 2 NADH + 2 H+ (R00286, EC 1.1.1.22). Catalysed by UDPglucose 6-dehydrogenase: tuaD (FIU92_20645).
- Xylitol <=> D-Xylulose. Xylitol + NAD+ <=> D-Xylulose + NADH + H+ (R01896, EC 1.1.1.14, 1.1.1.9). Catalysed by L-iditol 2-dehydrogenase: gutB (FIU92_07900); D-xylulose reductase: FIU92_21990.
- D-Xylulose <=> D-Xylulose 5-phosphate. ATP + D-Xylulose <=> ADP + D-Xylulose 5-phosphate (R01639, EC 2.7.1.17). Catalysed by xylulokinase: xylB1 (FIU92_05055), xylB2 (FIU92_21955).
- D-Glucose 1-phosphate => UDP-glucose. UTP + D-Glucose 1-phosphate <=> Diphosphate + UDP-glucose (R00289, EC 2.7.7.9). Catalysed by UTP--glucose-1-phosphate uridylyltransferase: gtaB (FIU92_20390).
- D-Galacturonate <=> D-Tagaturonate (R01983, EC 5.3.1.12). Catalysed by glucuronate isomerase: uxaC.
- D-Xylose => D-Xylonolactone. D-Xylose + NAD+ <=> D-Xylonolactone + NADH + H+ (R01429, EC 1.1.1.175). Catalysed by D-xylose 1-dehydrogenase: fabG13 (FIU92_13755).
- D-Xylonate <=> 2-Dehydro-3-deoxy-D-xylonate. D-Xylonate <=> 2-Dehydro-3-deoxy-D-xylonate + H2O (R02429, EC 4.2.1.82). Catalysed by xylonate dehydratase: araC1 (FIU92_10635).
- 2,5-Dioxopentanoate => 2-Oxoglutarate. 2,5-Dioxopentanoate + NADP+ + H2O <=> 2-Oxoglutarate + NADPH + H+ (R00264, EC 1.2.1.26). Catalysed by 2,5-dioxopentanoate dehydrogenase: FIU92_20930.
- 2,5-Dioxopentanoate => 2-Oxoglutarate. 2,5-Dioxopentanoate + NAD+ + H2O <=> 2-Oxoglutarate + NADH + H+ (R11768, EC 1.2.1.-). Catalysed by alpha-ketoglutaric semialdehyde dehydrogenase: aldHT (FIU92_16960).
- D-Xylose <=> D-Xylulose (R01432, EC 5.3.1.5). Catalysed by xylose isomerase: xylA (FIU92_05095).
- D-Xylulose <=> D-Lyxose (R01898, EC 5.3.1.15). Catalysed by D-lyxose ketol-isomerase: FIU92_15810.
- 2-Dehydro-3-deoxy-D-gluconate <=> (4S)-4,6-Dihydroxy-2,5-dioxohexanoate. 2-Dehydro-3-deoxy-D-gluconate + NAD+ <=> (4S)-4,6-Dihydroxy-2,5-dioxohexanoate + NADH + H+ (R01542, EC 1.1.1.127). Catalysed by 2-dehydro-3-deoxy-D-gluconate 5-dehydrogenase: kduD1 (FIU92_10755).
- D-Ribulose 5-phosphate <=> D-Xylulose 5-phosphate (R01529, EC 5.1.3.1). Catalysed by ribulose-phosphate 3-epimerase: rpe (FIU92_02905).
- D-Ribulose <=> D-Ribulose 5-phosphate. ATP + D-Ribulose <=> ADP + D-Ribulose 5-phosphate (R01526, EC 2.7.1.47). Catalysed by D-ribulokinase: araB2 (FIU92_22010).
- D-Ribulose 1-phosphate <=> Glycerone phosphate + Glycolaldehyde (R12696, EC 4.1.2.17). Catalysed by L-fuculose-phosphate aldolase: fucA2 (FIU92_22050).
- Ribitol <=> D-Ribulose. Ribitol + NAD+ <=> D-Ribulose + NADH + H+ (R01895, EC 1.1.1.56). Catalysed by ribitol 2-dehydrogenase: rbtD (FIU92_22005).

This pathway is Pentose and glucuronate interconversions - Ruegeria sp. THAF33.
KEGG pathway rut00040
Class: Metabolism > Carbohydrate metabolism

Modules complete in this genome
- Glucuronate degradation, glucuronate => pyruvate + glyceraldehyde-3P (M00061)
